Pathway: Bacterial secretion system - Pseudomonas monsensis
KEGG pathway pmoe03070
Organism: Pseudomonas monsensis (Prokaryotes > Bacteria > other Gammaproteobacteria > Pseudomonas)
Genes are placed on KEGG's reference pathway by orthology. The organism may not use every step.
Class: Environmental Information Processing > Membrane transport

Gram-negative bacteria secrete a wide range of proteins whose functions include biogenesis of organelles, such as pilli and flagella, nutrient acquisition, virulence, and efflux of drugs and other toxins. Six distinct secretion systems have been shown to mediate protein export through the inner and outer membranes of Gram-negative bacteria. These pathways are highly conserved throughout the Gram-negative bacterial species. In Gram-positive bacteria, secreted proteins are commonly translocated across the single membrane by the Sec pathway or the two-arginine (Tat) pathway.

Genes:
HV782_003420: TolC family outer membrane protein [K12340]
HV782_011260: secretin and TonB N-terminal domain-containing protein [K02453]
gspD (HV782_013150): type II secretion system secretin GspD [K02453]
HV782_011185: type II secretion system F family protein [K02455]
gspF (HV782_013160): type II secretion system inner membrane protein GspF [K02455]
gspG (HV782_011190): type II secretion system major pseudopilin GspG [K02456]
HV782_011265: type II secretion system GspH family protein [K02456]
HV782_011270: type II secretion system GspH family protein [K02456]
gspG (HV782_013130): type II secretion system major pseudopilin GspG [K02456]
gspH (HV782_013075): type II secretion system minor pseudopilin GspH [K02457]
gspI (HV782_013125): type II secretion system minor pseudopilin GspI [K02458]
HV782_013070: prepilin-type N-terminal cleavage/methylation domain-containing protein [K02459]
gspK (HV782_013135): type II secretion system minor pseudopilin GspK [K02460]
HV782_013140: type II secretion system protein GspL [K02461]
HV782_013145: type II secretion system protein M [K02462]
HV782_011235: GspE/PulE family protein [K02454; EC 7.4.2.8]
gspE (HV782_013155): type II secretion system ATPase GspE [K02454; EC 7.4.2.8]
tadA (HV782_027930): Flp pilus assembly complex ATPase component TadA [K02454; EC 7.4.2.8]
secD (HV782_023765): protein translocase subunit SecD [K03072]
secF (HV782_023760): protein translocase subunit SecF [K03074]
secE (HV782_026275): preprotein translocase subunit SecE [K03073]
secG (HV782_004905): preprotein translocase subunit SecG [K03075]
secY (HV782_026110): preprotein translocase subunit SecY [K03076]
yajC (HV782_023770): preprotein translocase subunit YajC [K03210]
yidC (HV782_001005): membrane protein insertase YidC [K03217]
secA (HV782_022615): preprotein translocase subunit SecA [K03070; EC 7.4.2.8]
ftsY (HV782_027505): signal recognition particle-docking protein FtsY [K03110]
secB (HV782_002730): protein-export chaperone SecB [K03071]
ffh (HV782_006165): signal recognition particle protein [K03106; EC 3.6.5.4]
HV782_002950: twin-arginine translocase TatA/TatE family subunit [K03116]
tatB (HV782_002945): Sec-independent protein translocase protein TatB [K03117]
tatC (HV782_002940): twin-arginine translocase subunit TatC [K03118]
HV782_019445: ShlB/FhaC/HecB family hemolysin secretion/activation protein [K11017]
HV782_019440: hemagglutinin repeat-containing protein [K11016]
HV782_000335: type VI secretion system tip protein VgrG [K11904]
vgrG (HV782_000435): type VI secretion system tip protein VgrG [K11904]
HV782_001800: type VI secretion system tip protein VgrG [K11904]
HV782_003210: type VI secretion system tip protein VgrG [K11904]
HV782_003385: type VI secretion system tip protein VgrG [K11904]
HV782_004135: type VI secretion protein [K11904]
vgrG (HV782_011540): type VI secretion system tip protein VgrG [K11904]
vgrG (HV782_011940): type VI secretion system tip protein VgrG [K11904]
vgrG (HV782_014055): type VI secretion system tip protein VgrG [K11904]
HV782_014445: type VI secretion system tip protein VgrG [K11904]
vgrG (HV782_018835): type VI secretion system tip protein VgrG [K11904]
vgrG (HV782_019415): type VI secretion system tip protein VgrG [K11904]
HV782_011545: Hcp family type VI secretion system effector [K11903]
HV782_011970: type VI secretion system tube protein Hcp [K11903]
HV782_014050: Hcp family type VI secretion system effector [K11903]
HV782_019420: Hcp family type VI secretion system effector [K11903]
tssJ (HV782_000365): type VI secretion system lipoprotein TssJ [K11906]
tssM (HV782_000350): type VI secretion system membrane subunit TssM [K11891]
HV782_012000: type VI secretion system protein ImpL [K11891]
icmH (HV782_000355): type IVB secretion system protein IcmH/DotU [K11892]
HV782_011995: DotU/TssL family secretion system protein [K11892]
tssH (HV782_000385): type VI secretion system ATPase TssH [K11907]
tssH (HV782_011950): type VI secretion system ATPase TssH [K11907]
HV782_000345: serine/threonine-protein phosphatase [K11915; EC 3.1.3.16]
